Photobacterium_phosphoreum_MAG_02_testmultiplegenomes (TheMEMOLab/SalmonMicrobialGenomeAtlas_SMGA): Arginine and proline metabolism
Organism: Photobacterium phosphoreum
25 reactions and 28 genes.

reaction | equation | compartment | EC | gene rule | PMID
5DOAN: 5-deoxyadenosine nuclosidase | 5-Deoxyadenosine + Water → 5-deoxyribose + Adenine | cytosol | - | - | -
ACGK: acetylglutamate kinase | N-acetyl-L-glutamate(2-) + ATP → N-acetyl-L-gamma-glutamyl phosphate(3-) + ADP | cytosol | 2.7.2.8 | Photobacterium_phosphoreum_MAG_02__testmultiplegenomes.RAST.CDS.802 | -
ALPHNH: allophanate hydrolase | Allophanate + Water + 3 proton → 2 Carbon dioxide + 2 Ammonium | cytosol | 3.5.1.54 | Photobacterium_phosphoreum_MAG_02__testmultiplegenomes.RAST.CDS.3687 and Photobacterium_phosphoreum_MAG_02__testmultiplegenomes.RAST.CDS.3686 | -
ARGDA: Arginine deiminase | L-arginine + Water → L-citrulline + Ammonium | cytosol | - | Photobacterium_phosphoreum_MAG_02__testmultiplegenomes.RAST.CDS.3214 | -
ARGDC: arginine decarboxylase | L-arginine + proton → agmatinium(2+) + Carbon dioxide | cytosol | 4.1.1.19 | Photobacterium_phosphoreum_MAG_02__testmultiplegenomes.RAST.CDS.909 or (Photobacterium_phosphoreum_MAG_02__testmultiplegenomes.RAST.CDS.3841 or Photobacterium_phosphoreum_MAG_02__testmultiplegenomes.RAST.CDS.2219 or Photobacterium_phosphoreum_MAG_02__testmultiplegenomes.RAST.CDS.2216 or Photobacterium_phosphoreum_MAG_02__testmultiplegenomes.RAST.CDS.475) or Photobacterium_phosphoreum_MAG_02__testmultiplegenomes.RAST.CDS.895 | -
AGMT: agmatinase | agmatinium(2+) + Water → Putrescine + Urea | cytosol | 3.5.3.11 | Photobacterium_phosphoreum_MAG_02__testmultiplegenomes.RAST.CDS.908 | -
UREA: urease | Water + 2 proton + Urea → Carbon dioxide + 2 Ammonium | cytosol | 3.5.1.5 | Photobacterium_phosphoreum_MAG_02__testmultiplegenomes.RAST.CDS.628 and Photobacterium_phosphoreum_MAG_02__testmultiplegenomes.RAST.CDS.526 | -
AST: Arginine succinyltransferase | L-arginine + Succinyl-CoA → Coenzyme A + proton + N2-Succinyl-L-arginine | cytosol | 2.3.1.109 | Photobacterium_phosphoreum_MAG_02__testmultiplegenomes.RAST.CDS.823 | -
SADH: Succinylarginine dihydrolase | 2 Water + 2 proton + N2-Succinyl-L-arginine → Carbon dioxide + 2 Ammonium + N2-Succinyl-L-ornithine | cytosol | 3.5.3.23 | Photobacterium_phosphoreum_MAG_02__testmultiplegenomes.RAST.CDS.2438 | -
SOTA: Succinylornithine transaminase | 2-Oxoglutarate + N2-Succinyl-L-ornithine → L-glutamate + N2-Succinyl-L-glutamate 5-semialdehyde | cytosol | 2.6.1.81 | Photobacterium_phosphoreum_MAG_02__testmultiplegenomes.RAST.CDS.822 | -
GLU5K: glutamate 5-kinase | ATP + L-glutamate → ADP + L-Glutamate 5-phosphate | cytosol | 2.7.2.11 | Photobacterium_phosphoreum_MAG_02__testmultiplegenomes.RAST.CDS.457 | -
G5SDr: Glutamate-5-semialdehyde dehydrogenase, reversible | L-Glutamate 5-phosphate + proton + Nicotinamide adenine dinucleotide phosphate - reduced ⇌ L-Glutamate 5-semialdehyde + Nicotinamide adenine dinucleotide phosphate + hydrogenphosphate | cytosol | - | Photobacterium_phosphoreum_MAG_02__testmultiplegenomes.RAST.CDS.456 | -
SGSAD: Succinylglutamic semialdehyde dehydrogenase | Water + Nicotinamide adenine dinucleotide + N2-Succinyl-L-glutamate 5-semialdehyde → 2 proton + Nicotinamide adenine dinucleotide - reduced + N2-Succinyl-L-glutamate | cytosol | 1.2.1.71 | Photobacterium_phosphoreum_MAG_02__testmultiplegenomes.RAST.CDS.824 | -
SGDS: Succinylglutamate desuccinylase | Water + N2-Succinyl-L-glutamate → L-glutamate + Succinate | cytosol | 3.5.1.96 | Photobacterium_phosphoreum_MAG_02__testmultiplegenomes.RAST.CDS.3344 | -
CBMKr: Carbamate kinase | ATP + Carbon dioxide + Ammonium ⇌ ADP + Carbamoyl phosphate + 2 proton | cytosol | 2.7.2.2 | Photobacterium_phosphoreum_MAG_02__testmultiplegenomes.RAST.CDS.3215 | -
DDPGA: 2-dehydro-3-deoxy-phosphogluconate aldolase | 4-hydroxy-2-oxoglutarate(2-) ⇌ glyoxylate + Pyruvate | cytosol | 4.1.3.16, 4.1.3.42 | Photobacterium_phosphoreum_MAG_02__testmultiplegenomes.RAST.CDS.4156 and Photobacterium_phosphoreum_MAG_02__testmultiplegenomes.RAST.CDS.4156 | -
MTAN: methylthioadenosine nucleosidase | 5-Methylthioadenosine + Water → 5-Methylthio-D-ribose + Adenine | cytosol | 3.2.2.16, 3.2.2.9 | Photobacterium_phosphoreum_MAG_02__testmultiplegenomes.RAST.CDS.4398 and Photobacterium_phosphoreum_MAG_02__testmultiplegenomes.RAST.CDS.4398 | -
MTAP: 5-Methylthioadenosine Phosphorylase | 5-Methylthioadenosine + hydrogenphosphate → 5-Methylthio-5-deoxy-D-ribose 1-phosphate + Adenine | cytosol | 2.4.2.28 | Photobacterium_phosphoreum_MAG_02__testmultiplegenomes.RAST.CDS.4148 | -
P5CRyr: L-ProlineNADP+ 5-oxidoreductase | Nicotinamide adenine dinucleotide phosphate + L-proline ⇌ 1-Pyrroline-5-carboxylate + 2 proton + Nicotinamide adenine dinucleotide phosphate - reduced | cytosol | - | Photobacterium_phosphoreum_MAG_02__testmultiplegenomes.RAST.CDS.2171 | -
PRO1x: L-ProlineNAD+ 5-Oxidoreductase | Nicotinamide adenine dinucleotide + L-proline → 1-Pyrroline-5-carboxylate + 2 proton + Nicotinamide adenine dinucleotide - reduced | cytosol | 1.5.1.2, 1.5.99.8 | Photobacterium_phosphoreum_MAG_02__testmultiplegenomes.RAST.CDS.2171 | -
PROD2: Proline Dehydrogenase | Flavin adenine dinucleotide oxidized + L-proline → 1-Pyrroline-5-carboxylate + Flavin adenine dinucleotide reduced + proton | cytosol | 1.5.-.-, 1.5.99.8 | Photobacterium_phosphoreum_MAG_02__testmultiplegenomes.RAST.CDS.4088 | -
GSPMDA: Glutathionylspermidine amidase | Glutathionylspermidine + Water → Reduced glutathione + Spermidine | cytosol | 3.5.1.-, 3.5.1.78 | Photobacterium_phosphoreum_MAG_02__testmultiplegenomes.RAST.CDS.3042 | -
GSPMDS: Glutathionylspermidine synthetase | ATP + Reduced glutathione + Spermidine → ADP + Glutathionylspermidine + proton + hydrogenphosphate | cytosol | 6.3.1.8, 6.3.1.9 | Photobacterium_phosphoreum_MAG_02__testmultiplegenomes.RAST.CDS.3042 | -
SPMDAT1: Spermidine acetyltransferase | Acetyl-CoA + Spermidine → N(1)-acetylspermidinium(2+) + Coenzyme A + proton | cytosol | 2.3.1.57 | Photobacterium_phosphoreum_MAG_02__testmultiplegenomes.RAST.CDS.2618 | -
SPMDAT2: Spermidine acetyltransferase (N8) | Acetyl-CoA + Spermidine → Coenzyme A + proton + N(8)-acetylspermidinium(2+) | cytosol | 2.3.1.57, 2.6.1.29 | Photobacterium_phosphoreum_MAG_02__testmultiplegenomes.RAST.CDS.2618 | -